Proline degradation in Hoeflea sp. IMCC20628

Genome GCF_001011155.1 (Alphaproteobacteria); 2 of 2 orthologous groups present.

- AdhE, Succinate-semialdehyde dehydrogenase (COG1012; EC 1.2.1.16): IMCC20628_RS02680 (WP_047028918.1, 478 aa), IMCC20628_RS02865 (WP_047028952.1, 496 aa), IMCC20628_RS06275 (WP_047029503.1, 458 aa), IMCC20628_RS06295 (WP_047029505.1, 677 aa), IMCC20628_RS07565 (WP_047029721.1, 456 aa), IMCC20628_RS09550 (WP_047032428.1, 499 aa), IMCC20628_RS10080 (WP_047030101.1, 501 aa), IMCC20628_RS10715 (WP_047030210.1, 493 aa), IMCC20628_RS13165 (WP_047030600.1, 488 aa), IMCC20628_RS14495 (WP_047030804.1, 492 aa), IMCC20628_RS14735 (WP_047030850.1, 475 aa), IMCC20628_RS15600 (WP_047030988.1, 476 aa), IMCC20628_RS16220 (WP_047031079.1, 498 aa), IMCC20628_RS16400 (WP_245307803.1, 521 aa), IMCC20628_RS20035 (WP_047031661.1, 481 aa), IMCC20628_RS20235 (WP_047031692.1, 796 aa), IMCC20628_RS20420 (WP_047031728.1, 488 aa), IMCC20628_RS22080 (WP_047031997.1, 462 aa), IMCC20628_RS23420 (WP_047032982.1, 477 aa), IMCC20628_RS23990 (WP_047033088.1, 496 aa)
- PutA, Proline dehydrogenase (COG0506; EC 1.5.5.2): IMCC20628_RS03030 (WP_047028980.1, 1037 aa)
